One subsystem of AGORA2 Dorea longicatena ERR1204063, a genome-scale metabolic model of Dorea longicatena ERR1204063, version 2.01: 14 reactions and 9 genes.

1. L-aspartate oxidase, EC 1.4.3.16
   L-aspartate + H2O + O2 → Hydrogen peroxide + Ammonium + Oxaloacetate  (cytosol)
   Genes: ERR1204063.contigs.RAST.CDS.2081

2. L-aspartate oxidase, EC 1.4.3.16
   L-aspartate + Fumarate → H+ + Iminoaspartate + Succinate  (cytosol)

3. quinolinate synthase, EC 4.1.99.-
   Dihydroxyacetone phosphate + Iminoaspartate → 2 H2O + phosphate + quinolinate(2-)  (cytosol)
   Genes: ERR1204063.contigs.RAST.CDS.2637

4. Nicotinate-Nucleotide Diphosphorylase (Carboxylating), EC 2.4.2.19
   2 H+ + 5-Phospho-alpha-D-ribose 1-diphosphate + quinolinate(2-) → CO2 + Nicotinate D-ribonucleotide + Diphosphate  (cytosol)
   Genes: ERR1204063.contigs.RAST.CDS.2082

5. Nicotinate-Nucleotide Adenylyltransferase, EC 2.7.7.1, 2.7.7.18
   ATP + H+ + Nicotinate D-ribonucleotide → Deamino-NAD+ + Diphosphate  (cytosol)
   Genes: ERR1204063.contigs.RAST.CDS.2261

6. NAD synthase (nh3), EC 6.3.1.5, 6.3.5.1
   ATP + Deamino-NAD+ + Ammonium → AMP + H+ + NAD+ + Diphosphate  (cytosol)
   Genes: ERR1204063.contigs.RAST.CDS.1251

7. NAD Synthase (Glutamine-Hydrolysing), EC 6.3.5.1
   ATP + Deamino-NAD+ + L-glutamine + H2O → AMP + L-glutamate + H+ + NAD+ + Diphosphate  (cytosol)
   Genes: ERR1204063.contigs.RAST.CDS.1251

8. Nicotinate-nucleotide dimethylbenzimidazole phosphoribosyltransferase, EC 2.4.2.21
   5,6-Dimethylbenzimidazole + Nicotinate D-ribonucleotide → N1-(5-Phospho-alpha-D-ribosyl)-5,6-dimethylbenzimidazole + H+ + Nicotinate  (cytosol)
   Genes: ERR1204063.contigs.RAST.CDS.2110

9. NAPRTase, EC 2.4.2.11
   H+ + Nicotinate + 5-Phospho-alpha-D-ribose 1-diphosphate → Nicotinate D-ribonucleotide + Diphosphate  (cytosol)
   Genes: ERR1204063.contigs.RAST.CDS.184

10. nucleotide phosphatase, EC 2.4.2.1
   H+ + Nicotinate + alpha-D-Ribose 1-phosphate ⇌ Nicotinate D-ribonucleoside + phosphate  (cytosol)
   Genes: ERR1204063.contigs.RAST.CDS.2539

11. L-aspartate oxidase, EC 1.4.3.16
   L-aspartate + O2 → Hydrogen peroxide + H+ + Iminoaspartate  (cytosol)
   Genes: ERR1204063.contigs.RAST.CDS.2081

12. NAD Kinase, EC 2.7.1.23
   ATP + NAD+ → ADP + H+ + NADP+  (cytosol)
   Genes: ERR1204063.contigs.RAST.CDS.2336

13. NAD kinase (dTTP), EC 2.7.1.23
   dTTP + NAD+ → dTDP + H+ + NADP+  (cytosol)
   Genes: ERR1204063.contigs.RAST.CDS.2336

14. Purine-Nucleoside Phosphorylase, EC 2.4.2.-, 2.4.2.1
   phosphate + N-Ribosylnicotinamide ⇌ H+ + Nicotinamide + alpha-D-Ribose 1-phosphate  (cytosol)
   Genes: ERR1204063.contigs.RAST.CDS.2539

Genes: ERR1204063.contigs.RAST.CDS.2081, ERR1204063.contigs.RAST.CDS.2336, ERR1204063.contigs.RAST.CDS.1251, ERR1204063.contigs.RAST.CDS.184, ERR1204063.contigs.RAST.CDS.2261, ERR1204063.contigs.RAST.CDS.2110, ERR1204063.contigs.RAST.CDS.2082, ERR1204063.contigs.RAST.CDS.2539, ERR1204063.contigs.RAST.CDS.2637

Subsystem: NAD metabolism